Na+-translocating Fd:NADH oxidoreductase in Acidaminococcus intestini RyC-MR95

Genome GCF_000230275.1 (Negativicutes); 6 of 6 orthologous groups present.

- RnfA, Na+-translocating ferredoxin:NAD+ oxidoreductase RNF, RnfA subunit (COG4657; EC 7.2.1.2): ACIN_RS00960 (WP_009015078.1, 192 aa)
  2 reduced [2Fe-2S]-[ferredoxin] + Na(+)(in) + NAD(+) + H(+) = 2 oxidized [2Fe-2S]-[ferredoxin] + Na(+)(out) + NADH
- RnfB, Na+-translocating ferredoxin:NAD+ oxidoreductase RNF, RnfB subunit (COG2878; EC 7.2.1.2): ACIN_RS00955 (WP_009015079.1, 301 aa)
  2 reduced [2Fe-2S]-[ferredoxin] + Na(+)(in) + NAD(+) + H(+) = 2 oxidized [2Fe-2S]-[ferredoxin] + Na(+)(out) + NADH
- RnfC, Na+-translocating ferredoxin:NAD+ oxidoreductase  RNF, RnfC subunit (COG4656; EC 7.2.1.2): ACIN_RS00980 (WP_039899585.1, 455 aa)
  2 reduced [2Fe-2S]-[ferredoxin] + Na(+)(in) + NAD(+) + H(+) = 2 oxidized [2Fe-2S]-[ferredoxin] + Na(+)(out) + NADH
- RnfD, Na+-translocating ferredoxin:NAD+ oxidoreductase  RNF, RnfD subunit (COG4658; EC 7.2.1.2): ACIN_RS00975 (WP_009015075.1, 336 aa)
  2 reduced [2Fe-2S]-[ferredoxin] + Na(+)(in) + NAD(+) + H(+) = 2 oxidized [2Fe-2S]-[ferredoxin] + Na(+)(out) + NADH
- RnfE, Na+-translocating ferredoxin:NAD+ oxidoreductase  RNF, RnfE subunit (COG4660; EC 7.2.1.2): ACIN_RS00965 (WP_014128056.1, 197 aa)
  2 reduced [2Fe-2S]-[ferredoxin] + Na(+)(in) + NAD(+) + H(+) = 2 oxidized [2Fe-2S]-[ferredoxin] + Na(+)(out) + NADH
- RnfG, Na+-translocating ferredoxin:NAD+ oxidoreductase RNF, RnfG subunit (COG4659; EC 7.2.1.2): ACIN_RS00970 (WP_009015076.1, 189 aa)
  2 reduced [2Fe-2S]-[ferredoxin] + Na(+)(in) + NAD(+) + H(+) = 2 oxidized [2Fe-2S]-[ferredoxin] + Na(+)(out) + NADH
